Cytosolic DNA-sensing pathway - Dryobates pubescens (Downy woodpecker)
KEGG pathway dpub04623
Organism: Dryobates pubescens (Downy woodpecker) (Eukaryotes > Animals > Birds > other Telluraves)
Derived from the reference map by orthology, which does not show that the pathway is active here.
Class: Organismal Systems > Immune system

Interactions and regulation (reference wiring, genes placed by orthology)
- DNASE2B indirectly inhibits DNA.
- DNA activates CGAS and DDX41.
- DNA indirectly activates RIGI.
- DDX41 activates STING1.
- CGAS induces expression of Cyclic GMP-AMP.
- Cyclic GMP-AMP activates STING1 by binding.
- RIGI activates MAVS.
- MAVS indirectly activates NFKB1.
- MAVS binds STING1.
- NFKB1 induces expression of IL6.
- SAMHD1 indirectly inhibits DNA.
- STING1 activates TBK1 and IKBKE.
- RIPK1 activates CHUK/IKBKB by phosphorylation.
- CHUK/IKBKB phosphorylates NFKBIA.
- NFKBIA dissociates from NFKB1.
- NFKB1 induces expression of 104302788 [CCL4]/104302790 [CCL4] and 104302791 [CCL5].
- CASP8/104296667 [CASP8] activates CASP3/CASP7.
- CASP3/CASP7 activates GSDME.

Genes
- POLR3A (104297653): DNA-directed RNA polymerase III subunit RPC1 [K03018; EC 2.7.7.6]
- POLR3B (104307306): DNA-directed RNA polymerase III subunit RPC2 [K03021; EC 2.7.7.6]
- POLR3D (104304306): LOW QUALITY PROTEIN: DNA-directed RNA polymerase III subunit RPC4 [K03026]
- POLR3E (104299193): DNA-directed RNA polymerase III subunit RPC5 isoform X1 [K14721]
- POLR1C (104299952): DNA-directed RNA polymerases I and III subunit RPAC1 [K03027]
- 104297960: DNA-directed RNA polymerases I and III subunit RPAC2-like [K03020]
- POLR3H (104301993): DNA-directed RNA polymerase III subunit RPC8 isoform X1 [K03022]
- POLR3G (104299951): DNA-directed RNA polymerase III subunit RPC7 [K03024]
- POLR3F (104305106): DNA-directed RNA polymerase III subunit RPC6 [K03025]
- POLR2E (104300534): DNA-directed RNA polymerases I, II, and III subunit RPABC1 [K03013]
- POLR2F (104302098): DNA-directed RNA polymerases I, II, and III subunit RPABC2 [K03014]
- POLR2H (104302976): DNA-directed RNA polymerases I, II, and III subunit RPABC3 isoform X1 [K03016]
- POLR2K (104298126): DNA-directed RNA polymerases I, II, and III subunit RPABC4 [K03009]
- RIGI (104300081): probable ATP-dependent RNA helicase DDX58 [K12646; EC 5.6.2.6]
- MAVS (104306819): mitochondrial antiviral-signaling protein [K12648]
- NFKB1 (104307765): nuclear factor NF-kappa-B p105 subunit [K02580]
- IL6 (104307634): interleukin-6 [K05405]
- G3BP1 (104309401): ras GTPase-activating protein-binding protein 1 [K17265; EC 5.6.2.5, 5.6.2.3]
- CGAS (104301303): cyclic GMP-AMP synthase [K17834; EC 2.7.7.86]
- STING1 (104298349): stimulator of interferon genes protein [K12654]
- DDX41 (104303927): probable ATP-dependent RNA helicase DDX41 [K13116; EC 5.6.2.7]
- TBK1 (104305210): serine/threonine-protein kinase TBK1 [K05410; EC 2.7.11.10]
- IKBKE (104297260): inhibitor of nuclear factor kappa-B kinase subunit epsilon [K07211; EC 2.7.11.10]
- 104305721: interferon tau-like [K05414]
- RIPK1 (104303200): receptor-interacting serine/threonine-protein kinase 1 [K02861; EC 2.7.11.1]
- CHUK (104302590): inhibitor of nuclear factor kappa-B kinase subunit alpha [K04467; EC 2.7.11.10]
- IKBKB (104301261): inhibitor of nuclear factor kappa-B kinase subunit beta [K07209; EC 2.7.11.10]
- NFKBIA (104302476): NF-kappa-B inhibitor alpha [K04734]
- 104302788: C-C motif chemokine 4 homolog isoform X1 [K12964]
- 104302790: C-C motif chemokine 3-like [K12964]
- 104302791: C-C motif chemokine 5-like [K12499]
- FADD (104297557): FAS-associated death domain protein [K02373]
- CASP8 (104296653): caspase-8 [K04398; EC 3.4.22.61]
- 104296667: caspase-8-like [K04398; EC 3.4.22.61]
- MLKL (104305080): mixed lineage kinase domain-like protein [K08849; EC 2.7.11.1]
- CASP3 (104309548): caspase-3 [K02187; EC 3.4.22.56]
- CASP7 (104307123): caspase-7 [K04397; EC 3.4.22.60]
- GSDME (104307614): non-syndromic hearing impairment protein 5 [K22146]
- 104305921: interleukin-1 beta-like [K04519]
- IL18 (104302568): interleukin-18 [K05482]
- SAMHD1 (104302800): deoxynucleoside triphosphate triphosphohydrolase SAMHD1 [K22544; EC 3.1.5.-]
- DNASE2B (104300111): deoxyribonuclease-2-beta [K01158; EC 3.1.22.1]
